# Acylcarnitine 4-Hydroxyvalerylcarnitine (SMP0123324, PW124780)

Organism: Homo sapiens
Category: Metabolite Pathway / Metabolic

## Description
4-Hydroxyvalerylcarnitine is an acylcarnitine. The general role of acylcarnitines is to transport acyl-groups, organic acids and fatty acids, from the cytoplasm into the mitochondria so that they can be broken down to produce energy. As part of this process, 4-hydroxyvaleric acid is first transported into the cell via the long-chain fatty acid transport protein 1 (FATP1). Once inside the cell it undergoes a reaction to form an acyl-CoA derivative called 4-hydroxyvaleryl-CoA. This reaction is facilitated by the long-chain fatty-acid CoA ligase 1 protein, which adds a CoA moiety to appropriate acyl groups. Many acyl-CoA groups will then further react with other zwitterionic compounds such as carnitine (to form acylcarnitines) and amino acids (to form acyl amides). The carnitine needed to form acylcarnitines inside the cell is transported into the cell by the organic cation/carnitine transporter 2. In forming an acylcarnitine derivative, 4-hydroxyvaleryl-CoA reacts with L-carnitine to form 4-hydroxyvalerylcarnitine. This reaction is catalyzed by carnitine O-palmitoyltransferase. This enzyme resides in the mitochondrial outer membrane. While this reaction takes place, the 4-hydroxyvalerylcarnitine is moved into the mitochondrial intermembrane space. Following the reaction, the newly synthesized acylcarnitine is transported into the mitochondrial matrix by a mitochondrial carnitine/acylcarnitine carrier protein found in the mitochondrial inner membrane. Once in the matrix, 4-hydroxyvalerylcarnitine can react with the carnitine O-palmitoyltransferase 2 enzyme found in the mitochondrial inner membrane to once again form 4-hydroxyvaleryl-CoA and L-carnitine. 4-Hydroxyvaleryl-CoA then enters into the mitochondrial beta-oxidation pathway to form aceytl-CoA. Acetyl-CoA can go on to enter the TCA cycle, or it can react with L-carnitine to form L-acetylcarnitine in a reaction catalyzed by Carnitine O-acetyltransferase. This reaction can occur in both directions, and L-acetylcarnitine and CoA can react to form acetyl-CoA and L-carnitine in certain circumstances. Finally, acetyl-CoA in the cytosol can be catalyzed by acetyl-CoA carboxylase 1 to form malonyl-CoA, which inhibits the action of carnitine O-palmitoyltransferase 1, thereby preventing 4-hydroxyvalerylcarnitine from forming and thereby preventing it from being transported into the mitochondria.

## Reactions among these elements
1. Malonyl-CoA => Acetyl-CoA + Carbon dioxide; enzyme: Malonyl-CoA decarboxylase, mitochondrial (MLYCD)
2. Acetyl-CoA + L-Carnitine <=> L-Acetylcarnitine + Coenzyme A; enzyme: Carnitine O-acetyltransferase (CRAT)
3. L-Acetylcarnitine + L-Carnitine => Acetyl-CoA + Coenzyme A; enzyme: Carnitine O-acetyltransferase (CRAT)
4. Acetyl-CoA => Malonyl-CoA; enzyme: Acetyl-CoA carboxylase 1 (ACACA)

## Proteins
Carnitine O-palmitoyltransferase 1, liver isoform (CPT1A, P50416); Long-chain fatty acid transport protein 1 (SLC27A1, Q6PCB7); Mitochondrial carnitine/acylcarnitine carrier protein (SLC25A20, O43772); Long-chain-fatty-acid--CoA ligase 1 (ACSL1, P33121); Acetyl-CoA carboxylase 1 (ACACA, Q13085); Malonyl-CoA decarboxylase, mitochondrial (MLYCD, O95822); Carnitine O-palmitoyltransferase 2, mitochondrial (CPT2, P23786); Carnitine O-acetyltransferase (CRAT, P43155); Transporter

## Genes in the diagram
SLC22A5

## Compounds and other labels in the diagram
Acetyl-CoA; Adenosine monophosphate; Adenosine triphosphate; Biotin; Carbon dioxide; Coenzyme A; Fatty Acids; Hydroxyvalerylcarnitine; L-Acetylcarnitine; L-Carnitine; Magnesium; Malonyl-CoA; Manganese; Pyrophosphate

## References
PMID 1607358, PMID 8584017, PMID 14702039, PMID 12189492, PMID 7892212